Phytobacter diazotrophicus TA9734

Carbohydrate-active enzymes of this genome, by CAZy family (locus or protein name [GenBank protein]).
Taxonomy ID: 395631
Lineage: cellular organisms; Bacteria; Pseudomonadati; Pseudomonadota; Gammaproteobacteria; Enterobacterales; Enterobacteriaceae; Phytobacter
Glycoside Hydrolases (GH) in 70 proteins; GlycosylTransferases (GT) in 50 proteins; Polysaccharide Lyases (PL) in 1 proteins; Carbohydrate Esterases (CE) in 6 proteins; Carbohydrate-Binding Modules (CBM) in 13 proteins

GH1 (10): PDTA9734_00430 [BDD48556.1]; PDTA9734_37500 [BDD52263.1]; PDTA9734_37750 [BDD52288.1]; PDTA9734_37740 (Bgla_2) [BDD52287.1]; PDTA9734_14750 [BDD49988.1]; PDTA9734_08790 [BDD49392.1]; PDTA9734_16280 [BDD50141.1]; PDTA9734_09410 [BDD49454.1]; PDTA9734_14230 (Bgla_1) [BDD49936.1]; PDTA9734_10710 [BDD49584.1]
GH2 (3): PDTA9734_41860 (Lacz_2) [BDD52699.1]; PDTA9734_55810 (Lacz_3) [BDD54094.1]; PDTA9734_25120 (Lacz_1) [BDD51025.1]
GH3 (2): PDTA9734_16350 (BglX) [BDD50148.1]; PDTA9734_20450 (NagZ) [BDD50558.1]
GH4 (3): PDTA9734_00200 [BDD48533.1]; PDTA9734_21480 [BDD50661.1]; PDTA9734_12740 [BDD49787.1]
GH5+CBM35 (1): PDTA9734_14220 [BDD49935.1]
GH8 (3): PDTA9734_02380 [BDD48751.1]; PDTA9734_02300 [BDD48743.1]; PDTA9734_09140 [BDD49427.1]
GH13 (4): PDTA9734_01790 [BDD48692.1]; PDTA9734_48120 [BDD53325.1]; PDTA9734_26200 [BDD51133.1]; PDTA9734_19140 (AmyA) [BDD50427.1]
GH15 (1): PDTA9734_16140 [BDD50127.1]
GH23 (4): PDTA9734_32380 (EmtA) [BDD51751.1]; PDTA9734_46470 [BDD53160.1]; PDTA9734_08190 (MltC) [BDD49332.1]; PDTA9734_12430 (MltF) [BDD49756.1]
GH23+CBM50+CBM50 (1): PDTA9734_43980 (MltD) [BDD52911.1]
GH24 (5): PDTA9734_34750 [BDD51988.1]; PDTA9734_35830 [BDD52096.1]; PDTA9734_33210 [BDD51834.1]; PDTA9734_24370 [BDD50950.1]; PDTA9734_18550 [BDD50368.1]
GH28 (1): PDTA9734_01120 [BDD48625.1]
GH31 (2): PDTA9734_37440 [BDD52257.1]; PDTA9734_20950 [BDD50608.1]
GH32 (1): PDTA9734_07850 [BDD49298.1]
GH33 (1): PDTA9734_25400 [BDD51053.1]
GH37 (2): PDTA9734_02530 (TreF) [BDD48766.1]; PDTA9734_32350 (TreA) [BDD51748.1]
GH43 (1): PDTA9734_45170 [BDD53030.1]
GH43+CBM91 (3): PDTA9734_47490 [BDD53262.1]; PDTA9734_53260 [BDD53839.1]; PDTA9734_10490 [BDD49562.1]
GH73 (1): PDTA9734_20160 (FlgJ) [BDD50529.1]
GH77 (1): PDTA9734_03800 [BDD48893.1]
GH88 (1): PDTA9734_53200 [BDD53833.1]
GH102 (1): PDTA9734_09660 (MltA) [BDD49479.1]
GH103 (1): PDTA9734_10870 [BDD49600.1]
GH104 (2): PDTA9734_34880 [BDD52001.1]; PDTA9734_11590 [BDD49672.1]
GH105 (1): PDTA9734_34030 [BDD51916.1]
GH127 (1): PDTA9734_01610 [BDD48674.1]
GH186 (2): PDTA9734_19840 (MdoG) [BDD50497.1]; PDTA9734_27750 (MdoD) [BDD51288.1]
GHnc (5): PDTA9734_00240 [BDD48537.1]; PDTA9734_01800 (BaX) [BDD48693.1]; PDTA9734_57960 [BDD54309.1]; PDTA9734_55300 [BDD54043.1]; PDTA9734_20350 (MltG) [BDD50548.1]
GT2 (15): PDTA9734_01390 [BDD48652.1]; PDTA9734_02260 [BDD48739.1]; PDTA9734_01260 [BDD48639.1]; PDTA9734_01240 [BDD48637.1]; PDTA9734_02360 [BDD48749.1]; PDTA9734_40600 (ArnC) [BDD52573.1]; PDTA9734_31520 (YfdH) [BDD51665.1]; PDTA9734_09200 (WssB) [BDD49433.1]; PDTA9734_17020 [BDD50215.1]; PDTA9734_23790 [BDD50892.1]; PDTA9734_16800 (WcaA) [BDD50193.1]; PDTA9734_16840 (WcaE) [BDD50197.1]; PDTA9734_29860 [BDD51499.1]; PDTA9734_17150 [BDD50228.1]; PDTA9734_19850 (MdoH) [BDD50498.1]
GT2+GT2 (1): PDTA9734_17050 [BDD50218.1]
GT4 (5): PDTA9734_01310 (WaaB) [BDD48644.1]; PDTA9734_01270 [BDD48640.1]; PDTA9734_01280 [BDD48641.1]; PDTA9734_16950 (WcaL) [BDD50208.1]; PDTA9734_16890 (WcaI) [BDD50202.1]
GT5 (1): PDTA9734_03710 (GlgA) [BDD48884.1]
GT8 (1): PDTA9734_43120 [BDD52825.1]
GT9 (5): PDTA9734_01290 [BDD48642.1]; PDTA9734_01350 [BDD48648.1]; PDTA9734_01330 [BDD48646.1]; PDTA9734_01340 (WaaC) [BDD48647.1]; PDTA9734_46990 [BDD53212.1]
GT19 (1): PDTA9734_44250 (LpxB) [BDD52938.1]
GT20 (1): PDTA9734_34290 (OtsA) [BDD51942.1]
GT26 (1): PDTA9734_51990 (WecG) [BDD53712.1]
GT28 (1): PDTA9734_45370 (MurG) [BDD53050.1]
GT30 (1): PDTA9734_01250 [BDD48638.1]
GT35 (2): PDTA9734_03790 [BDD48892.1]; PDTA9734_03720 (GlgP) [BDD48885.1]
GT41 (1): PDTA9734_19190 [BDD50432.1]
GT51 (4): PDTA9734_44550 [BDD52968.1]; PDTA9734_12770 (PbpC) [BDD49790.1]; PDTA9734_05670 (MtgA) [BDD49080.1]; PDTA9734_03990 [BDD48912.1]
GT56 (1): PDTA9734_52010 (WecF) [BDD53714.1]
GT83 (1): PDTA9734_40630 (ArnT) [BDD52576.1]
GT107+GT107 (1): PDTA9734_07050 (KpsC) [BDD49218.1]
GT119 (2): PDTA9734_45380 (FtsW) [BDD53051.1]; PDTA9734_39040 [BDD52417.1]
GT120 (1): PDTA9734_52000 (WzyE) [BDD53713.1]
GT121 (1): PDTA9734_01320 [BDD48645.1]
GTnc (3): PDTA9734_07010 [BDD49214.1]; PDTA9734_17110 [BDD50224.1]; PDTA9734_16820 [BDD50195.1]
PL5 (1): PDTA9734_26900 (AlgL) [BDD51203.1]
CE4 (1): PDTA9734_43690 [BDD52882.1]
CE4+GH153 (1): PDTA9734_29870 (PgaB) [BDD51500.1]
CE8 (1): PDTA9734_38100 [BDD52323.1]
CE9 (2): PDTA9734_52570 (Nagα-2) [BDD53770.1]; PDTA9734_38770 [BDD52390.1]
CE11 (1): PDTA9734_45310 (LpxC) [BDD53044.1]
CBM34+GH13 (1): PDTA9734_42580 (MalZ) [BDD52771.1]
CBM48+GH13 (4): PDTA9734_26210 [BDD51134.1]; PDTA9734_03690 (GlgX) [BDD48882.1]; PDTA9734_03680 (GlgB) [BDD48881.1]; PDTA9734_26190 [BDD51132.1]
CBM50 (3): PDTA9734_33720 [BDD51885.1]; PDTA9734_08970 [BDD49410.1]; PDTA9734_10220 (NlpD) [BDD49535.1]